Pathway: Sulfur metabolism - Nitrosococcus wardiae
KEGG pathway nwr00920
Organism: Nitrosococcus wardiae (Prokaryotes > Bacteria > other Gammaproteobacteria > Nitrosococcus)
Genes are placed on KEGG's reference pathway by orthology. The organism may not use every step.
Class: Metabolism > Energy metabolism

Sulfur is an essential element for life and the metabolism of organic sulfur compounds plays an important role in the global sulfur cycle. Sulfur occurs in various oxidation states ranging from +6 in sulfate to -2 in sulfide (H2S). Sulfate reduction can occur in both an energy consuming assimilatory pathway and an energy producing dissimilatory pathway. The assimilatory pathway, which is found in a wide range of organisms, produces reduced sulfur compounds for the biosynthesis of S-containing amino acids and does not lead to direct excretion of sulfide. In the dissimilatory pathway, which is restricted to obligatory anaerobic bacterial and archaeal lineages, sulfate (or sulfur) is the terminal electron acceptor of the respiratory chain producing large quantities of inorganic sulfide. Both pathways start from the activation of sulfate by reaction with ATP to form adenylyl sulfate (APS). In the assimilatory pathway APS is converted to 3'-phosphoadenylyl sulfate (PAPS) and then reduced to sulfite, and sulfite is further reduced to sulfide by the assimilatory sulfite reductase. In the dissimilatory pathway APS is directly reduced to sulfite, and sulfite is further reduced to sulfide by the dissimilatory sulfite reductase. The capacity for oxidation of sulfur is quite widespread among bacteria and archaea, comprising phototrophs and chemolithoautotrophs. The SOX (sulfur-oxidation) system is a well-known sulfur oxidation pathway and is found in both photosynthetic and non-photosynthetic sulfur-oxidizing bacteria. Green sulfur bacteria and purple sulfur bacteria carry out anoxygenic photosynthesis with reduced sulfur compounds such as sulfide and elemental sulfur, as well as thiosulfate (in some species with the SOX system), as the electron donor for photoautotrophic growth. In some chemolithoautotrophic sulfur oxidizers (such as Thiobacillus denitrificans), it has been suggested that dissimilatory sulfur reduction enzymes operate in the reverse direction, forming a sulfur oxidation pathway from sulfite to APS and then to sulfate.

Assimilatory sulfate reduction, sulfate => H2S (module M00176, complete in this genome)
Step 1: Sulfate <=> Adenylyl sulfate. ATP + Sulfate <=> Diphosphate + Adenylyl sulfate (R00529, EC 2.7.7.4). Catalysed by sulfate adenylyltransferase subunit 1: cysN (E3U44_09345); sulfate adenylyltransferase subunit 2: cysD (E3U44_09340).
Step 2: Adenylyl sulfate => 3'-Phosphoadenylyl sulfate. ATP + Adenylyl sulfate <=> ADP + 3'-Phosphoadenylyl sulfate (R00509, EC 2.7.1.25). Catalysed by adenylylsulfate kinase: cysC (E3U44_00815).
Step 3: 3'-Phosphoadenylyl sulfate => Sulfite. Thioredoxin + 3'-Phosphoadenylyl sulfate <=> Thioredoxin disulfide + Sulfite + Adenosine 3',5'-bisphosphate (R02021, EC 1.8.4.8). Catalysed by phosphoadenosine phosphosulfate reductase: E3U44_09335.
Step 4: Sulfite <=> Hydrogen sulfide. Hydrogen sulfide + 3 NADP+ + 3 H2O <=> Sulfite + 3 NADPH + 3 H+ (R00858, EC 1.8.1.2). Catalysed by sulfite reductase (NADPH) flavoprotein alpha-component: E3U44_16875; sulfite reductase (NADPH) hemoprotein beta-component: cysI (E3U44_16870).

Cysteine biosynthesis, serine => cysteine (module M00021, complete in this genome)
Step 1: L-Serine => O-Acetyl-L-serine. L-Serine + Acetyl-CoA <=> O-Acetyl-L-serine + CoA (R00586, EC 2.3.1.30). Catalysed by serine O-acetyltransferase: cysE (E3U44_13045).
Step 2: O-Acetyl-L-serine + Hydrogen sulfide => L-Cysteine. O-Acetyl-L-serine + Hydrogen sulfide <=> L-Cysteine + Acetate (R00897, EC 2.5.1.47). Catalysed by cysteine synthase: E3U44_06790.

Further reactions
  3'-Phosphoadenylyl sulfate => Adenylyl sulfate. 3'-Phosphoadenylyl sulfate + H2O <=> Adenylyl sulfate + Orthophosphate (R00508, EC 3.1.3.7). Catalysed by 3'(2'), 5'-bisphosphate nucleotidase: cysQ (E3U44_08725).
  O-Succinyl-L-homoserine + Hydrogen sulfide => Succinate + L-Homocysteine. O-Succinyl-L-homoserine + Hydrogen sulfide <=> L-Homocysteine + Succinate (R01288, EC 2.5.1.-). Catalysed by O-succinylhomoserine sulfhydrylase: E3U44_14250.
  Hydrogen sulfide => Polysulfide. n Hydrogen sulfide + n Quinone <=> Polysulfide + n Hydroquinone (R10152, EC 1.8.5.4). Catalysed by sulfide:quinone oxidoreductase: E3U44_03420.
  S-Sulfanylglutathione => Sulfite. S-Sulfanylglutathione + Oxygen + H2O <=> Glutathione + Sulfite (R08678, EC 1.13.11.18). Catalysed by sulfur dioxygenase: E3U44_13645.
  Thiosulfate => Sulfite. Thiosulfate + Cyanide ion <=> Sulfite + Thiocyanate (R01931, EC 2.8.1.1). Catalysed by thiosulfate/3-mercaptopyruvate sulfurtransferase: E3U44_03275, E3U44_10380.
  L-Homoserine => O-Succinyl-L-homoserine. Succinyl-CoA + L-Homoserine <=> CoA + O-Succinyl-L-homoserine (R01777, EC 2.3.1.46). Catalysed by homoserine O-succinyltransferase/O-acetyltransferase: E3U44_15795.

Modules complete in this genome
  Cysteine biosynthesis, serine => cysteine (M00021)
  Assimilatory sulfate reduction, sulfate => H2S (M00176)
